A KEGG organism pathway
Organism: Acidithiobacillus ferruginosus (Prokaryotes > Bacteria > other Pseudomonadota > Acidithiobacillus)
Projected from a reference pathway through KEGG orthologs, so not all of it need apply to this organism.
Only part of this genome's gene assignments is listed here.

Genes
* cysE (HF292_004330): serine O-acetyltransferase [K00640; EC 2.3.1.30]
* cysE (HF292_006790): serine O-acetyltransferase [K00640; EC 2.3.1.30]

This pathway is Exopolysaccharide biosynthesis - Acidithiobacillus ferruginosus.
KEGG pathway afer00543
Class: Metabolism > Glycan biosynthesis and metabolism

Extracellular polysaccharides or exopolysaccharides (EPS) are diverse macromolecules synthesized by microorganisms and secreted into the surrounding environment. Major parts of biofilms for bacterial communities are formed by exopolysaccharides, such as colonic acid, alginate, Psl polysaccharide, poly-N-acetyl-glucosamine and vibrio polysaccharide. Other examples of EPSs include amylovoran and stewartan in plant-pathogenic bacteria, as well as industrially used xanthan.
